Pyrimidine catabolism in Bulleidia extructa W1219
Subsystem of AGORA2 Bulleidia extructa W1219, a genome-scale metabolic model of Bulleidia extructa W1219, version 2.01. It holds 11 reactions and 8 genes.

- dCMP + Water + proton → dUMP + Ammonium in the cytosol. dCMP deaminase irreversible, encoded by g.2936.peg.290.
- dUMP + Water → Deoxyuridine + hydrogenphosphate in the cytosol. 5-Nucleotidase (dUMP) (EC 3.1.3.5, 3.1.3.89), encoded by g.2936.peg.624.
- dCTP + 2 Water → dUMP + Ammonium + Diphosphate in the cytosol. dCTP aminohydrolase (dUMP-forming), encoded by g.2936.peg.273.
- dUTP + Water → dUMP + proton + Diphosphate in the cytosol. DUTP Diphosphatase (EC 3.6.1.-, 3.6.1.23, 3.6.1.9), encoded by g.2936.peg.913 or g.2936.peg.737.
- Water + UMP → hydrogenphosphate + Uridine in the cytosol. 5-Nucleotidase (UMP) (EC 3.1.3.5), encoded by g.2936.peg.624.
- hydrogenphosphate + Uridine ⇌ alpha-D-Ribose 1-phosphate + uracil in the cytosol. Pyrimidine-Nucleoside Phosphorylase (Uracil) (EC 2.4.2.2, 2.4.2.3), encoded by g.2936.peg.1246 or g.2936.peg.546.
- dCMP + Water → Deoxycytidine + hydrogenphosphate in the cytosol. 5-Nucleotidase (dCMP) (EC 3.1.3.5, 3.1.3.89), encoded by g.2936.peg.624.
- Deoxycytidine + Water + proton → Deoxyuridine + Ammonium in the cytosol. Deoxycytidine Deaminase (EC 3.5.4.5), encoded by g.2936.peg.273 or g.2936.peg.1199.
- CMP + Water → Cytidine + hydrogenphosphate in the cytosol. 5-Nucleotidase (CMP) (EC 3.1.3.5, 3.1.3.91), encoded by g.2936.peg.624.
- Cytidine + Water + proton → Ammonium + Uridine in the cytosol. Cytidine Deaminase (EC 3.5.4.5), encoded by g.2936.peg.273 or g.2936.peg.1199.
- dTMP + Water → hydrogenphosphate + Thymidine in the cytosol. 5-Nucleotidase (dTMP) (EC 3.1.3.35, 3.1.3.5, 3.1.3.89), encoded by g.2936.peg.624.